Organism: Rattus norvegicus (translated from human by orthology)
Evidence: text mining, prediction, high-throughput screens or automatic expansion of pathway diagrams; not curated as such by hand

Text-mined or predicted regulation:
- Transcription factors without a cited paper, each regulates transcription of [this gene product]: A0A8I5ZMQ8, Fos, Foxa1 [PAZAR, DoRothEA confidence D]; Esr1 [HOCOMOCO, JASPAR, PAZAR, DoRothEA confidence C]; Esr2 [HOCOMOCO, JASPAR, ReMap, DoRothEA confidence C]

Target: Rps6kl1
Identifier: A0A8I6AD01